Pathway: Fructose and mannose metabolism - Enterocloster clostridioformis
KEGG pathway eclf00051
Organism: Enterocloster clostridioformis (Prokaryotes > Bacteria > Clostridia > Enterocloster)
Projected from a reference pathway through KEGG orthologs, so not all of it need apply to this organism.
Only part of this genome's gene assignments is listed here.
Class: Metabolism > Carbohydrate metabolism

Reactions
* D-Fructose 6-phosphate <=> D-Mannose 6-phosphate. D-Mannose 6-phosphate <=> D-Fructose 6-phosphate (R00772, EC 5.3.1.8). Catalysed by mannose-6-phosphate isomerase: QMP25_01060.
* GDP-mannose => GDP-4-dehydro-6-deoxy-D-mannose. GDP-mannose <=> GDP-4-dehydro-6-deoxy-D-mannose + H2O (R00888, EC 4.2.1.47). Catalysed by GDPmannose 4,6-dehydratase: gmd (QMP25_33385).
* D-Fructose => D-Fructose 6-phosphate. ATP + D-Fructose <=> ADP + D-Fructose 6-phosphate (R00760, EC 2.7.1.4). Catalysed by fructokinase: QMP25_09895.
* D-Fructose 6-phosphate => D-Fructose 1,6-bisphosphate. ATP + D-Fructose 6-phosphate <=> ADP + D-Fructose 1,6-bisphosphate (R00756, EC 2.7.1.11). Catalysed by 6-phosphofructokinase 1: pfkA (QMP25_05610).
* D-Fructose 1-phosphate => D-Fructose 1,6-bisphosphate. ATP + D-Fructose 1-phosphate <=> ADP + D-Fructose 1,6-bisphosphate (R13203, EC 2.7.1.56). Catalysed by 1-phosphofructokinase: pfkB (QMP25_21350), pfkB (QMP25_38530).
* D-Fructose => D-Fructose 1-phosphate. Protein N(pi)-phospho-L-histidine + D-Fructose <=> Protein histidine + D-Fructose 1-phosphate (R03232, EC 2.7.1.202). Catalysed by fructose PTS system EIIA component: QMP25_02790; fructose PTS system EIIBC or EIIC component: QMP25_02800.
* L-Rhamnulose => L-Rhamnulose 1-phosphate. ATP + L-Rhamnulose <=> ADP + L-Rhamnulose 1-phosphate (R03014, EC 2.7.1.5). Catalysed by rhamnulokinase: rhaB (QMP25_14265).
* L-Rhamnulose 1-phosphate => (S)-Lactaldehyde + Glycerone phosphate. L-Rhamnulose 1-phosphate <=> Glycerone phosphate + (S)-Lactaldehyde (R02263, EC 4.1.2.19). Catalysed by rhamnulose-1-phosphate aldolase: rhaD (QMP25_14250).
* L-Fuculose 1-phosphate => (S)-Lactaldehyde + Glycerone phosphate. L-Fuculose 1-phosphate <=> Glycerone phosphate + (S)-Lactaldehyde (R02262, EC 4.1.2.17). Catalysed by L-fuculose-phosphate aldolase: QMP25_28505.
* D-Allose 6-phosphate <=> D-Allulose 6-phosphate (R09030, EC 5.3.1.6). Catalysed by ribose 5-phosphate isomerase B: rpiB (QMP25_31595), rpiB (QMP25_34230).
* D-Allulose 6-phosphate <=> D-Fructose 6-phosphate (R09031, EC 5.1.3.-). Catalysed by D-allulose-6-phosphate 3-epimerase: alsE (QMP25_02795).
